wax esters biosynthesis I

Organism: Zea mays B97
Source: MaizeGDB_E2P2_B97 E2P2 pathway table (computationally predicted pathway/genome database)

Identifier: PWY-5884
Synonyms: jojoba wax biosynthesis; liquid seed wax biosynthesis
Pathway class: Fatty Acid and Lipid Biosynthesis
Evidence in the reference record: computational

Summary (from the reference record of this pathway):
Seeds of jojoba, a desert shrub contain an unique lipid or esters of very long-chain fatty acids (18:1, 20:1, 22:1) and long-chain alcohols. It is unique among higher plants in that the seed that has storage lipids in the form of liquid wax [PMID 10712527]. The waxes are produced in developing embryos during seed formation. The commercial interest in cultivating this plant for industrial and pharmaceutical use of its wax has lead to the identification of the biosynthetic pathways and some genes have been cloned. Transgenic technology has enabled the engineering of these genes into other plants with promising results. Several U.S patents exists for the enzymes of this pathway given their potential use in industry [PMID 8742713]. This pathway is carried forward by a alcohol forming FAR (fatty acyl-CoA reductase) that is part of the integral membrane, they carry out the reduction of fatty acyl-CoA to a fatty alcohol by a four-electron transfer [PMID 10712526]. NADH or NADPH are used as cofactors, the reaction proceeds through an aldehyde that is not released. These enzymes are distinct from other soluble FAR's that carry out the reduction in a two step electron transfer yielding an aldehyde and a second step is involved in the formation of an alcohol. Jojoba wax synthase shares protein sequence identity with seven Arabidopsis genes, though none have been isolated yet. Co-expression of the enzyme complement of jojoba KCS, FAR and WS in transgenic Arabidopsis plants resulted in the production of large amounts of wax in the seeds. Wax monoester production in mammals seems to be carried out by enzymes that do not have similarities with the plant wax synthases described in this pathway based on the cloning and characterization of wax synthase from mouse preputial glands [PMID 15220349].

Steps:
1. a long-chain fatty acyl-CoA + 2 NADPH + 2 H+ => a long-chain fatty alcohol + coenzyme A + 2 NADP+ (EC 1.2.1.84; RXN-9344)
   enzyme: alcohol-forming fatty acyl-CoA reductase (NADPH), encoded by Zm00018ab041210, Zm00018ab041250, Zm00018ab041260, Zm00018ab041270, Zm00018ab041280, Zm00018ab115130, Zm00018ab182220, Zm00018ab208960, Zm00018ab322780, Zm00018ab421240
2. a long-chain fatty acyl-CoA + a long-chain fatty alcohol => coenzyme A + a long-chain alcohol--long-chain acyl wax ester (EC 2.3.1.75; 2.3.1.75-RXN)
   enzyme: long-chain-alcohol O-fatty-acyltransferase, encoded by Zm00018ab082700, Zm00018ab089350, Zm00018ab161850, Zm00018ab163610, Zm00018ab309400, Zm00018ab402060, Zm00018ab422510, Zm00018ab446130

Genes (18): Zm00018ab041210, Zm00018ab041250, Zm00018ab041260, Zm00018ab041270, Zm00018ab041280, Zm00018ab115130, Zm00018ab182220, Zm00018ab208960, Zm00018ab322780, Zm00018ab421240, Zm00018ab082700, Zm00018ab089350, Zm00018ab161850, Zm00018ab163610, Zm00018ab309400, Zm00018ab402060, Zm00018ab422510, Zm00018ab446130
